MapMan bin: Protein modification > phosphorylation > TKL protein kinase superfamily > protein kinase (LysM)
Species: Olea europaea
Database: MapMan bin assignment (PLAZA 5.0)
Identifier: 18.4.1.21
Parent bin: Protein modification > phosphorylation > TKL protein kinase superfamily

Genes assigned to this bin (19):
- Oeu043840.1
- Oeu002978.1
- Oeu057321.1
- Oeu057319.1
- Oeu002974.1
- Oeu041263.1
- Oeu032898.1
- Oeu019093.1
- Oeu014006.1
- Oeu013946.1
- Oeu034808.1
- Oeu059915.1
- Oeu000740.1
- Oeu013499.1
- Oeu032815.1
- Oeu019092.1
- Oeu017124.1
- Oeu032895.1
- Oeu036558.1
